One subsystem of Flavobacterium_sp_S1_bc01_testmultiplegenomes (TheMEMOLab/SalmonMicrobialGenomeAtlas_SMGA), a genome-scale metabolic model of Flavobacterium sp. S1: 5 reactions and 11 genes.

- Acetyl-CoA + L-glutamate → N-acetyl-L-glutamate(2-) + CoA + H+ in the cytosol. N-acetylglutamate synthase (EC 2.3.1.1), encoded by Flavobacterium_sp._S1_bc01__testmultiplegenomes.RAST.CDS.18 or Flavobacterium_sp._S1_bc01__testmultiplegenomes.RAST.CDS.428 or Flavobacterium_sp._S1_bc01__testmultiplegenomes.RAST.CDS.3374 or Flavobacterium_sp._S1_bc01__testmultiplegenomes.RAST.CDS.3256 or Flavobacterium_sp._S1_bc01__testmultiplegenomes.RAST.CDS.3457 or Flavobacterium_sp._S1_bc01__testmultiplegenomes.RAST.CDS.52 or Flavobacterium_sp._S1_bc01__testmultiplegenomes.RAST.CDS.2678.
- 2-acetamido-5-oxopentanoate + NADP+ + phosphate ⇌ N-acetyl-L-gamma-glutamyl phosphate(3-) + H+ + NADPH in the cytosol. N-acetyl-g-glutamyl-phosphate reductase (EC 1.2.1.38), encoded by Flavobacterium_sp._S1_bc01__testmultiplegenomes.RAST.CDS.3529.
- L-arginine + H2O → Ornithine + Urea in the cytosol. Arginase (EC 3.5.3.1), encoded by Flavobacterium_sp._S1_bc01__testmultiplegenomes.RAST.CDS.254.
- L-Glutamate 5-semialdehyde → 1-Pyrroline-5-carboxylate + H2O + H+ in the cytosol. L-Glutamate 5-Semialdehyde Dehydratase (Spontaneous), no gene assigned.
- S-Adenosylmethioninamine + Putrescine → 5-Methylthioadenosine + H+ + Spermidine in the cytosol. Spermidine Synthase (EC 2.5.1.16), encoded by Flavobacterium_sp._S1_bc01__testmultiplegenomes.RAST.CDS.3401 or Flavobacterium_sp._S1_bc01__testmultiplegenomes.RAST.CDS.3400.

Subsystem: Urea cycle